RNA processing > mRNA silencing > miRNA pathway > miRNA uridylation and cytidylation > uridylyltransferase (URT1)
Oryza sativa Kitaake, MapMan bin assignment (PLAZA 5.0)

Identifier: 16.9.2.9.2
Parent bin: RNA processing > mRNA silencing > miRNA pathway > miRNA uridylation and cytidylation

Genes assigned to this bin (2):
- OsKitaake02g017800
- OsKitaake10g044200
